Organism: Daucus carota subsp. Sativus
Source: CarrotCyc enzyme list, placed on PMN pathways by enzyme name (computationally predicted pathway/genome database)

Steps:
1. aldehydo-D-galacturonate <=> D-galactopyranuronate (spontaneous)
2. D-galactopyranuronate + ATP => H+ + α-D-galacturonate 1-phosphate + ADP (EC 2.7.1.44)
   enzyme: D-galacturonokinase, encoded by DCAR_019096
3. H+ + α-D-galacturonate 1-phosphate + UTP => UDP-α-D-galacturonate + diphosphate
   no enzyme is linked to this step in the database

Genes (1): DCAR_019096

The pathway described above is: UDP-α-D-galacturonate biosynthesis II (from D-galacturonate)

Identifier: PWY-4
Synonyms: UDP-D-galacturonate biosynthesis (salvage pathway)
Pathway class: UDP-sugar Biosynthesis
Linked pathways: UDP-α-D-galacturonate -> homogalacturonan biosynthesis
Evidence in the reference record: experimental
References: PMID 14479162, 13752745, 14479161

Summary (from the reference record of this pathway):
General Information: Galacturonate (GalA) is a major sugar residue of plant pectic polysaccharides and a minor component of some plant arabinogalactan proteins (Darvill et al., 1980; Yates et al., 1996). GalA is also found in various cell-surface polysaccharides of different Gram negative bacteria (for review see [PMID 15563616]). The existence of GalA is not restricted to Gram-negative bacteria being present in the capsular polysaccharide of the Gram-positive human pathogen type-I Streptococcus pneumoniae, as well as in certain polysaccharides of the Cyanobacterium spp.. The synthesis of GalA-containing polymers requires UDP-α-D-galacturonate (UDP-GalA). The formation of UDP-D-GalA occurs via two routes: a) a salvage pathway leading to the formation of UDP-D-GalA from free galacturonate (this pathway), and b) a de novo synthesis route involving the epimerisation of UDP-D-glucuronate by a UDP-D-glucuronate 4-epimerase (UDP-α-D-galacturonate biosynthesis I (from UDP-D-glucuronate)). In plants, the primary role of the sugar salvage pathways is presumed to be in the recycling of sugars derived from the turnover of macromolecules such as polysaccharides, galactolipids and proteoglycans, which have sugar components. Key Notes on the Enzymes: The galacturonokinase and UDP-D-galacturonate pyrophosphorylase activities characterizing this pathway have been found in plants from extracts of Phaseolus aureus; unfortunately, further enzymatic characterization is not available at this time.
